Glycosylphosphatidylinositol-anchor biosynthesis in Thermobispora bispora DSM 43833

Class: Glycolipid biosynthesis. Proteins placed by automatic annotation (unreviewed entries).

Other members. Genes: Tbis_3401 (D6Y9R0)
